One subsystem of AGORA2 Subdoligranulum sp 4 3 54A2FAA, a genome-scale metabolic model of Subdoligranulum sp 4 3 54A2FAA, version 2.01: 3 reactions and 1 gene.

1. Aminobutyraldehyde Dehydrogenase, EC 1.2.1.-, 1.2.1.19, 1.2.1.3
   4-Aminobutanal + H2O + NAD+ → 4-Aminobutanoate + 2 H+ + NADH  (cytosol)
   Genes: HMPREF1032_RS19795

2. 4-Aminobutyraldehyde:nad[c]+ oxidoreductase, EC 1.2.1.3
   4-Aminobutanal + H2O + NADP+ ⇌ 4-Aminobutanoate + 2 H+ + NADPH  (cytosol)
   Genes: HMPREF1032_RS19795

3. Beta-Aminopropion Aldehyde:NAD+ Oxidoreductase
   beta-Aminopropion aldehyde + H2O + NAD+ → beta-alanine + 2 H+ + NADH  (cytosol)
   Genes: HMPREF1032_RS19795

Subsystem: Beta-alanine metabolism